Carbon fixation pathways in prokaryotes - Yersinia ruckeri YRB
KEGG pathway yru00720
Organism: Yersinia ruckeri YRB (Prokaryotes > Bacteria > Enterobacteria > Yersinia)
Derived from the reference map by orthology, which does not show that the pathway is active here.
Class: Metabolism > Energy metabolism

[Phosphate acetyltransferase-acetate kinase pathway, acetyl-CoA => acetate (module M00579, complete in this genome)]
1. Acetyl-CoA <=> Acetyl phosphate. Acetyl-CoA + Orthophosphate <=> CoA + Acetyl phosphate (R00230, EC 2.3.1.8). Catalysed by phosphate acetyltransferase: pta (BD65_856).
2. Acetyl phosphate <=> Acetate. ATP + Acetate <=> ADP + Acetyl phosphate (R00315, EC 2.7.2.1). Catalysed by acetate kinase: ackA (BD65_855).

[Reductive citrate cycle (Arnon-Buchanan cycle) (module M00173, partly present)]
1. Acetyl-CoA => Pyruvate. 2 Reduced ferredoxin + Acetyl-CoA + CO2 + 2 H+ <=> 2 Oxidized ferredoxin + Pyruvate + CoA (R01196, EC 1.2.7.1). Catalysed by pyruvate-ferredoxin/flavodoxin oxidoreductase: nifJ (BD65_391). Alternatively: Pyruvate + CoA + Oxidized flavodoxin <=> Acetyl-CoA + CO2 + Reduced flavodoxin (R10866, EC 1.2.8.1). Catalysed by pyruvate-ferredoxin/flavodoxin oxidoreductase: nifJ.
2. Pyruvate => Phosphoenolpyruvate. ATP + Pyruvate + H2O <=> AMP + Phosphoenolpyruvate + Orthophosphate (R00199, EC 2.7.9.2). Catalysed by pyruvate, water dikinase: ppsA (BD65_464).
3. Phosphoenolpyruvate => Oxaloacetate. Orthophosphate + Oxaloacetate <=> H2O + Phosphoenolpyruvate + CO2 (R00345, EC 4.1.1.31). Catalysed by phosphoenolpyruvate carboxylase: BD65_1827.
4. Oxaloacetate => (S)-Malate. (S)-Malate + NAD+ <=> Oxaloacetate + NADH + H+ (R00342, EC 1.1.1.37). Catalysed by malate dehydrogenase: mdh (BD65_2332).
5. (S)-Malate <=> Fumarate. (S)-Malate <=> Fumarate + H2O (R01082, EC 4.2.1.2). Catalysed by fumarate hydratase, class I: fumA (BD65_2706); fumarate hydratase, class II: fumC (BD65_331).
6. Fumarate <=> Succinate. Quinone + Succinate <=> Hydroquinone + Fumarate (R02164, EC 1.3.5.1). Catalysed by succinate dehydrogenase flavoprotein subunit: sdhA (BD65_3029); succinate dehydrogenase iron-sulfur subunit: sdhB (BD65_3030); succinate dehydrogenase cytochrome b subunit: sdhC (BD65_3027); succinate dehydrogenase membrane anchor subunit: sdhD (BD65_3028); succinate dehydrogenase flavoprotein subunit: frdA (BD65_2279); succinate dehydrogenase iron-sulfur subunit: frdB (BD65_2278); succinate dehydrogenase subunit C: frdC (BD65_2277); succinate dehydrogenase subunit D: frdD (BD65_2276).
7. Succinate => Succinyl-CoA. ATP + Succinate + CoA <=> ADP + Orthophosphate + Succinyl-CoA (R00405, EC 6.2.1.5). Catalysed by succinyl-CoA synthetase alpha subunit: sucD (BD65_3034); succinyl-CoA synthetase beta subunit: sucC (BD65_3033).
8. Succinyl-CoA => 2-Oxoglutarate. Reaction R01197. No gene is listed for this step.
9. 2-Oxoglutarate => Isocitrate. Isocitrate + NADP+ <=> 2-Oxoglutarate + CO2 + NADPH + H+ (R00267, EC 1.1.1.42). Catalysed by isocitrate dehydrogenase: icd (BD65_90).
10. Isocitrate => cis-Aconitate. Isocitrate <=> cis-Aconitate + H2O (R01900, EC 4.2.1.3). Catalysed by aconitate hydratase: acnA (BD65_298); aconitate hydratase 2 / 2-methylisocitrate dehydratase: acnB (BD65_2584).
11. cis-Aconitate => Citrate. Citrate <=> cis-Aconitate + H2O (R01325, EC 4.2.1.3). Catalysed by aconitate hydratase: acnA; aconitate hydratase 2 / 2-methylisocitrate dehydratase: acnB.
12. Citrate => (3S)-Citryl-CoA. Reaction R01322. No gene is listed for this step.
13. (3S)-Citryl-CoA => Oxaloacetate + Acetyl-CoA. Reaction R00354. No gene is listed for this step.

[Further reactions]
Acetyl-CoA => Malonyl-CoA. ATP + Acetyl-CoA + HCO3- <=> ADP + Orthophosphate + Malonyl-CoA (R00742, EC 6.4.1.2). Catalysed by acetyl-CoA carboxylase, biotin carboxylase subunit: accC (BD65_1555); acetyl-CoA carboxylase carboxyl transferase subunit alpha: accA (BD65_1179); acetyl-CoA carboxylase carboxyl transferase subunit beta: accD (BD65_875); acetyl-CoA carboxylase biotin carboxyl carrier protein: accB (BD65_1554).
Formate + Tetrahydrofolate => 10-Formyltetrahydrofolate. Tetrahydrofolate + Formate + ATP <=> ADP + Orthophosphate + 10-Formyltetrahydrofolate (R00943, EC 6.3.4.3). Catalysed by formate--tetrahydrofolate ligase: BD65_323.
10-Formyltetrahydrofolate => 5,10-Methenyltetrahydrofolate. 5,10-Methenyltetrahydrofolate + H2O <=> 10-Formyltetrahydrofolate + H+ (R01655, EC 3.5.4.9). Catalysed by methylenetetrahydrofolate dehydrogenase (NADP+) / methenyltetrahydrofolate cyclohydrolase: BD65_2919.
5,10-Methenyltetrahydrofolate => 5,10-Methylenetetrahydrofolate. 5,10-Methylenetetrahydrofolate + NADP+ <=> 5,10-Methenyltetrahydrofolate + NADPH (R01220, EC 1.5.1.5). Catalysed by methylenetetrahydrofolate dehydrogenase (NADP+) / methenyltetrahydrofolate cyclohydrolase: BD65_2919.
5,10-Methylenetetrahydrofolate => 5-Methyltetrahydrofolate. 5-Methyltetrahydrofolate + NAD+ <=> 5,10-Methylenetetrahydrofolate + NADH + H+ (R07168, EC 1.5.1.54). Catalysed by methylenetetrahydrofolate reductase (NADH): metF (BD65_1829).
Acetate => Acetyl-CoA. ATP + Acetate + CoA <=> AMP + Diphosphate + Acetyl-CoA (R00235, EC 6.2.1.1). Catalysed by acetyl-CoA synthetase: acs (BD65_2254).

[Modules complete in this genome]
Phosphate acetyltransferase-acetate kinase pathway, acetyl-CoA => acetate (M00579)
